Benzoate degradation - Capillimicrobium parvum
KEGG pathway sbae00362
Organism: Capillimicrobium parvum (Prokaryotes > Bacteria > Actinomycetota > Capillimicrobium)
The steps and any description are KEGG's general ones. This genome's genes are matched to them by orthology.
Class: Metabolism > Xenobiotics biodegradation and metabolism

Catechol ortho-cleavage, catechol => 3-oxoadipate (module M00568, partly present):
1. Catechol => cis,cis-Muconate. Catechol + Oxygen <=> cis,cis-Muconate (R00817, EC 1.13.11.1). Catalysed by catechol 1,2-dioxygenase: clcA (DSM104329_00175).
2. cis,cis-Muconate <=> (S)-5-Oxo-2,5-dihydrofuran-2-acetate. Reaction R06989. No gene is listed for this step.
3. (S)-5-Oxo-2,5-dihydrofuran-2-acetate <=> 2-Oxo-2,3-dihydrofuran-5-acetate (R06990, EC 5.3.3.4). Catalysed by muconolactone D-isomerase: catC (DSM104329_00174).
4. 2-Oxo-2,3-dihydrofuran-5-acetate => 3-Oxoadipate. 2-Oxo-2,3-dihydrofuran-5-acetate + H2O <=> 3-Oxoadipate (R02991, EC 3.1.1.24). Catalysed by 3-oxoadipate enol-lactonase: catD_1 (DSM104329_00837).

Further reactions:
- Catechol => 2-Hydroxymuconate semialdehyde. Catechol + Oxygen <=> 2-Hydroxymuconate semialdehyde (R00816, EC 1.13.11.2). Catalysed by catechol 2,3-dioxygenase: catE_1 (DSM104329_00827), catE_2 (DSM104329_01520).
- 2-Hydroxymuconate semialdehyde => 2-Hydroxy-2,4-pentadienoate. 2-Hydroxy-2,4-pentadienoate + Formate <=> 2-Hydroxymuconate semialdehyde + H2O (R02604, EC 3.7.1.9). Catalysed by 2-hydroxymuconate-semialdehyde hydrolase: todF_3 (DSM104329_04655).
- 2-Hydroxy-2,4-pentadienoate => 4-Hydroxy-2-oxopentanoate. 2-Hydroxy-2,4-pentadienoate + H2O <=> 4-Hydroxy-2-oxopentanoate (R02601, EC 4.2.1.80). Catalysed by 2-keto-4-pentenoate hydratase: tesE_1 (DSM104329_01252), tesE_2 (DSM104329_04658).
- 4-Hydroxy-2-oxopentanoate => Acetaldehyde + Pyruvate. Acetaldehyde + Pyruvate <=> 4-Hydroxy-2-oxopentanoate (R00750, EC 4.1.3.39). Catalysed by 4-hydroxy 2-oxovalerate aldolase: DSM104329_01249, DSM104329_04660.
- Acetaldehyde <=> Acetyl-CoA. Acetaldehyde + CoA + NAD+ <=> Acetyl-CoA + NADH + H+ (R00228, EC 1.2.1.10). Catalysed by acetaldehyde dehydrogenase: mhpF_1 (DSM104329_01250), mhpF_2 (DSM104329_04659).
- Benzene-1,2,4-triol => 3-Hydroxy-cis,cis-muconate. Benzene-1,2,4-triol + Oxygen <=> 3-Hydroxy-cis,cis-muconate (R04061, EC 1.13.11.37). Catalysed by hydroxyquinol 1,2-dioxygenase: chqB (DSM104329_04997).
- 2-Maleylacetate => 3-Oxoadipate. 3-Oxoadipate + NAD+ <=> 2-Maleylacetate + NADH + H+ (R02988, EC 1.3.1.32). Catalysed by maleylacetate reductase: linF (DSM104329_04996).
- 3-Oxoadipyl-CoA => Succinyl-CoA + Acetyl-CoA. Succinyl-CoA + Acetyl-CoA <=> CoA + 3-Oxoadipyl-CoA (R00829, EC 2.3.1.16). Catalysed by acetyl-CoA acyltransferase: thlA (DSM104329_02416), DSM104329_02539.
- 2-Maleylacetate => 3-Oxoadipate. 3-Oxoadipate + NADP+ <=> 2-Maleylacetate + NADPH + H+ (R02989, EC 1.3.1.32). Catalysed by maleylacetate reductase: linF.
- 3,4-Dihydroxybenzoate => 3-Carboxy-cis,cis-muconate. 3,4-Dihydroxybenzoate + Oxygen <=> 3-Carboxy-cis,cis-muconate (R01631, EC 1.13.11.3). Catalysed by protocatechuate 3,4-dioxygenase, alpha subunit: pcaG (DSM104329_00842); protocatechuate 3,4-dioxygenase, beta subunit: pcaH (DSM104329_00843).
- 3-Carboxy-cis,cis-muconate => 2-Carboxy-2,5-dihydro-5-oxofuran-2-acetate. 2-Carboxy-2,5-dihydro-5-oxofuran-2-acetate <=> 3-Carboxy-cis,cis-muconate (R03307, EC 5.5.1.2). Catalysed by 3-carboxy-cis,cis-muconate cycloisomerase: pcaB_1 (DSM104329_00838), pcaB_2 (DSM104329_04746).
- 2-Carboxy-2,5-dihydro-5-oxofuran-2-acetate <=> 2-Oxo-2,3-dihydrofuran-5-acetate. 2-Carboxy-2,5-dihydro-5-oxofuran-2-acetate <=> 2-Oxo-2,3-dihydrofuran-5-acetate + CO2 (R03470, EC 4.1.1.44). Catalysed by 4-carboxymuconolactone decarboxylase: DSM104329_00841, DSM104329_01208, DSM104329_03738.
- Parapyruvate => Pyruvate. Parapyruvate <=> 2 Pyruvate (R00008, EC 4.1.3.17). Catalysed by 4-hydroxy-4-methyl-2-oxoglutarate aldolase: ligK_1 (DSM104329_00731).
- 4-Hydroxybenzoate <=> 3,4-Dihydroxybenzoate. 4-Hydroxybenzoate + Oxygen + NADPH + H+ <=> 3,4-Dihydroxybenzoate + NADP+ + H2O (R01298, EC 1.14.13.2). Catalysed by p-hydroxybenzoate 3-monooxygenase: praI (DSM104329_00839).
- 3-Hydroxypimeloyl-CoA => 3-Oxopimeloyl-CoA. 3-Hydroxypimeloyl-CoA + NAD+ <=> 3-Oxopimeloyl-CoA + NADH + H+ (R05305, EC 1.1.1.35). Catalysed by 3-hydroxyacyl-CoA dehydrogenase / enoyl-CoA hydratase / 3-hydroxybutyryl-CoA epimerase: fadJ_2 (DSM104329_02812).
- 3-Oxopimeloyl-CoA => Glutaryl-CoA. 3-Oxopimeloyl-CoA + CoA <=> Glutaryl-CoA + Acetyl-CoA (R05586, EC 2.3.1.16). Catalysed by acetyl-CoA acyltransferase: thlA, DSM104329_02539.
- Glutaryl-CoA => Crotonoyl-CoA. Glutaryl-CoA + Electron-transferring flavoprotein <=> Crotonoyl-CoA + Reduced electron-transferring flavoprotein + CO2 (R02488, EC 1.3.8.6). Catalysed by glutaryl-CoA dehydrogenase: acdA_6 (DSM104329_01922).
- Crotonoyl-CoA => (S)-3-Hydroxybutanoyl-CoA. (S)-3-Hydroxybutanoyl-CoA <=> Crotonoyl-CoA + H2O (R03026, EC 4.2.1.17). Catalysed by 3-hydroxyacyl-CoA dehydrogenase / enoyl-CoA hydratase / 3-hydroxybutyryl-CoA epimerase: fadJ_2.
- (S)-3-Hydroxybutanoyl-CoA => Acetoacetyl-CoA. (S)-3-Hydroxybutanoyl-CoA + NADP+ <=> Acetoacetyl-CoA + NADPH + H+ (R01976, EC 1.1.1.157). Catalysed by 3-hydroxybutyryl-CoA dehydrogenase: fadB2 (DSM104329_03404), paaH_2 (DSM104329_04050), hbd (DSM104329_04299).
- Acetoacetyl-CoA => Acetyl-CoA. 2 Acetyl-CoA <=> CoA + Acetoacetyl-CoA (R00238, EC 2.3.1.16, 2.3.1.9). Catalysed by acetyl-CoA C-acetyltransferase: fadA_1 (DSM104329_01214), mmgA (DSM104329_01417), paaJ_2 (DSM104329_02282), fadA_2 (DSM104329_02811); acetyl-CoA acyltransferase: thlA, DSM104329_02539.
- (1E)-4-Oxobut-1-ene-1,2,4-tricarboxylate => 4-Carboxy-4-hydroxy-2-oxoadipate. 4-Carboxy-4-hydroxy-2-oxoadipate <=> (1E)-4-Oxobut-1-ene-1,2,4-tricarboxylate + H2O (R04478, EC 4.2.1.83). Catalysed by 4-oxalomesaconate hydratase: galB (DSM104329_00730).
- 4-Carboxy-4-hydroxy-2-oxoadipate <=> Oxaloacetate + Pyruvate (R00350, EC 4.1.3.17). Catalysed by 4-hydroxy-4-methyl-2-oxoglutarate aldolase: ligK_1.
- 3-Sulfocatechol => 2-Hydroxymuconate. 3-Sulfocatechol + Oxygen + H2O <=> 2-Hydroxymuconate + Sulfite (R07795, EC 1.13.11.2). Catalysed by catechol 2,3-dioxygenase: catE_1, catE_2.

Modules complete in this genome:
- Catechol meta-cleavage, catechol => acetyl-CoA / 4-methylcatechol => propanoyl-CoA (M00569)
